Organism: Ramlibacter rhizophilus. Proteins placed by automatic annotation (unreviewed entries).

Sub-pathway: 3-deoxy-D-manno-octulosonate from D-ribulose 5-phosphate
Step 2 of 3: 3-deoxy-8-phosphooctulonate synthase (EC 2.5.1.55). Genes: kdsA (EZ242_11115, A0A4Z0BMP4)
  D-arabinose 5-phosphate + phosphoenolpyruvate + H2O = 3-deoxy-alpha-D-manno-2-octulosonate-8-phosphate + phosphate [RHEA:14053]

Pathway: 3-deoxy-D-manno-octulosonate biosynthesis (carbohydrate biosynthesis) in Ramlibacter rhizophilus.
